Molybdopterin biosynthesis in Phainopepla nitens

Class: Cofactor biosynthesis. Proteins placed by automatic annotation (unreviewed entries).

Member: molybdopterin molybdotransferase (EC 2.10.1.1); molybdopterin adenylyltransferase (EC 2.7.7.75). Genes: Gphn (PHANIT_R03376, A0A7L1U2V8)
  adenylyl-molybdopterin + molybdate = Mo-molybdopterin + AMP + H(+) [RHEA:35047]
  molybdopterin + ATP + H(+) = adenylyl-molybdopterin + diphosphate [RHEA:31331]
Other members. Genes: Mocs1_0 (PHANIT_R07929, A0A7L1U596), Mocs2_1 (PHANIT_R14682, A0A7L1UJT2)
